salvigenin biosynthesis

Organism: Solanum lycopersicum
Source: TomatoCyc table of 20230103 (computationally predicted pathway/genome database)

Identifier: PWY-7325
Pathway class: Flavone Biosynthesis
Linked pathways: naringenin -> flavonoid biosynthesis
Evidence in the reference record: computational

Summary (from the reference record of this pathway):
Salvigenin is a flavonoid found in sweet basil (Ocimum basilicum) and numerous other plant species [PMID 20804824, 21893325, 22923679]. Flavonoids are found throughout the plant kingdom where they play diverse and important physiological roles [PMID 21880658]. Many of these structurally diverse compounds also have an impact on human health and the enzymes involved in their production are attractive candidates for metabolic engineering [PMID 21732240]. Notably, salvigenin has neuroprotective effects, likely due to its antioxidant activity [PMID 22899171]. Flavone metabolism in basil appears to occur in complex manner. While apigenin appears to be a general precursor of this pathway multiple routes with varying orders of hydroxylation and methylation seem to be involved in the production of salvigenin [PMID 23184958]. A similar pattern is found in the downstream nevadensin biosynthesis pathway [PMID 23747095]. Both of these pathways take place in the peltate trichomes on basil leaves [PMID 23184958]. The pathway has been delineated based on the experimental approach of integrating biochemical, metabolic and transcript data which provide insights into substrate preferences for the various O-methyltransferases and metabolite fluxes within the metabolic network of salvigenin biosynthesis. The occurrence and availability of accumulating intermediates (genkwanin, apigenin-7,4'-dimethyl ether, ladanein, cirsimaritin and salvigenin) and key compounds such as apigenin and scutellarein 7-methyl ether obtained from metabolite profiles in connection with substrate affinities of 7-O (FOMT1+2), 6-O (FOMT4+6), and 4'-O-methyltransferases (FOMT3+5) directs the order of the metabolite decoration with methyl and hydroxyl groups in this pathway and indicates the most favorable biosynthetic route [PMID 22923679].

Reaction steps:
1. (2S)-naringenin + dioxygen + NADPH => apigenin + NADP+ + 2 H2O (EC 1.14.13; RXN-7650)
   no enzyme is linked to this step in the database
2. S-adenosyl-L-methionine + apigenin => S-adenosyl-L-homocysteine + genkwanin (EC 2.1.1; RXN-14661)
   no enzyme is linked to this step in the database
3. genkwanin + dioxygen + NADPH + H+ => scutellarein 7-methyl ether + H2O + NADP+ (EC 1.14.13; RXN-14748)
   enzyme: genkwanin 6-hydroxylase, encoded by Solyc04g079640.3, Solyc04g079660.2
4. S-adenosyl-L-methionine + scutellarein 7-methyl ether => cirsimaritin + S-adenosyl-L-homocysteine + H+ (EC 2.1.1; RXN-15528)
   no enzyme is linked to this step in the database
5. S-adenosyl-L-methionine + cirsimaritin => salvigenin + S-adenosyl-L-homocysteine + H+ (EC 2.1.1; RXN-15530)
   no enzyme is linked to this step in the database
6. S-adenosyl-L-methionine + scutellarein 7-methyl ether => ladanein + S-adenosyl-L-homocysteine + H+ (EC 2.1.1; RXN-15529)
   no enzyme is linked to this step in the database
   follows step 3
7. S-adenosyl-L-methionine + genkwanin => H+ + apigenin-7,4'-dimethyl ether + S-adenosyl-L-homocysteine (EC 2.1.1; RXN-14750)
   no enzyme is linked to this step in the database
   follows step 2
8. apigenin-7,4'-dimethyl ether + dioxygen + NADPH + H+ => ladanein + H2O + NADP+ (EC 1.14.13; RXN-14751)
   enzyme: apigenin-7,4'-dimethyl ether 6-hydroxylase, encoded by Solyc04g079640.3, Solyc04g079660.2
9. S-adenosyl-L-methionine + ladanein => H+ + salvigenin + S-adenosyl-L-homocysteine (EC 2.1.1; RXN-14752)
   no enzyme is linked to this step in the database
   follows step 6, 7

Genes (2): Solyc04g079640, Solyc04g079660
